Pathway: Citrate cycle (TCA cycle) - Aricia agestis (brown argus)
KEGG pathway aage00020
Organism: Aricia agestis (brown argus) (Eukaryotes > Animals > Insects > Lepidoptera)
Projected from a reference pathway through KEGG orthologs, so not all of it need apply to this organism.
Class: Metabolism > Carbohydrate metabolism

## Citrate cycle (TCA cycle, Krebs cycle) (module M00009, complete in this genome)
1) Acetyl-CoA + Oxaloacetate <=> Citrate. Citrate + CoA <=> Acetyl-CoA + H2O + Oxaloacetate (R00351, EC 2.3.3.1). Catalysed by citrate synthase: kdn (121738489).
2) Citrate <=> Isocitrate. Citrate <=> cis-Aconitate + H2O (R01325, EC 4.2.1.3). Catalysed by aconitate hydratase: 121736428, mAcon1 (121732233). Then: Isocitrate <=> cis-Aconitate + H2O (R01900, EC 4.2.1.3). Catalysed by aconitate hydratase: 121736428, mAcon1. Alternatively: Citrate <=> Isocitrate (R01324, EC 4.2.1.3). Catalysed by aconitate hydratase: 121736428, mAcon1.
3) Isocitrate => 2-Oxoglutarate. Isocitrate + NADP+ <=> Oxalosuccinate + NADPH + H+ (R01899, EC 1.1.1.42). Catalysed by isocitrate dehydrogenase: 121729694, Idh (121731708). Then: Oxalosuccinate <=> 2-Oxoglutarate + CO2 (R00268, EC 1.1.1.42). Catalysed by isocitrate dehydrogenase: 121729694, Idh. Alternatively: Isocitrate + NADP+ <=> 2-Oxoglutarate + CO2 + NADPH + H+ (R00267, EC 1.1.1.42). Catalysed by isocitrate dehydrogenase: 121729694, Idh. Alternatively: Isocitrate + NAD+ <=> 2-Oxoglutarate + CO2 + NADH + H+ (R00709, EC 1.1.1.41). Catalysed by isocitrate dehydrogenase (NAD+): Idh3a (121734352), Idh3g (121726824), Idh3b (121737712).
4) 2-Oxoglutarate + Enzyme N6-(lipoyl)lysine => [Dihydrolipoyllysine-residue succinyltransferase] S-succinyldihydrolipoyllysine. 2-Oxoglutarate + Thiamin diphosphate <=> 3-Carboxy-1-hydroxypropyl-ThPP + CO2 (R00621, EC 1.2.4.2). Catalysed by 2-oxoglutarate dehydrogenase E1 component: Nc73EF (121730943). Then: 3-Carboxy-1-hydroxypropyl-ThPP + Enzyme N6-(lipoyl)lysine <=> [Dihydrolipoyllysine-residue succinyltransferase] S-succinyldihydrolipoyllysine + Thiamin diphosphate (R03316, EC 1.2.4.2). Catalysed by 2-oxoglutarate dehydrogenase E1 component: Nc73EF. Alternatively: 2-Oxoglutarate + Enzyme N6-(lipoyl)lysine <=> [Dihydrolipoyllysine-residue succinyltransferase] S-succinyldihydrolipoyllysine + CO2 (R01700, EC 1.2.4.2). Catalysed by 2-oxoglutarate dehydrogenase E1 component: Nc73EF.
5) [Dihydrolipoyllysine-residue succinyltransferase] S-succinyldihydrolipoyllysine <=> Succinyl-CoA + Enzyme N6-(dihydrolipoyl)lysine. Succinyl-CoA + Enzyme N6-(dihydrolipoyl)lysine <=> CoA + [Dihydrolipoyllysine-residue succinyltransferase] S-succinyldihydrolipoyllysine (R02570, EC 2.3.1.61). Catalysed by 2-oxoglutarate dehydrogenase E2 component (dihydrolipoamide succinyltransferase): 121740613.
6) Enzyme N6-(dihydrolipoyl)lysine <=> Enzyme N6-(lipoyl)lysine. Enzyme N6-(dihydrolipoyl)lysine + NAD+ <=> Enzyme N6-(lipoyl)lysine + NADH + H+ (R07618, EC 1.8.1.4). Catalysed by dihydrolipoyl dehydrogenase: DLDH (121731372).
7) Succinyl-CoA <=> Succinate. GTP + Succinate + CoA <=> GDP + Orthophosphate + Succinyl-CoA (R00432, EC 6.2.1.4). Catalysed by succinyl-CoA synthetase alpha subunit: Scsalpha1 (121736068); succinyl-CoA synthetase beta subunit: ScsbetaA (121729213), ScsbetaG (121729261). Alternatively: ITP + Succinate + CoA <=> IDP + Orthophosphate + Succinyl-CoA (R00727, EC 6.2.1.4). Catalysed by succinyl-CoA synthetase alpha subunit: Scsalpha1; succinyl-CoA synthetase beta subunit: ScsbetaA, ScsbetaG.
8) Succinate <=> Fumarate. Quinone + Succinate <=> Hydroquinone + Fumarate (R02164, EC 1.3.5.1). Catalysed by succinate dehydrogenase (ubiquinone) flavoprotein subunit: 121738940, SdhA (121735184); succinate dehydrogenase (ubiquinone) iron-sulfur subunit: 121726071, 121737680; succinate dehydrogenase (ubiquinone) cytochrome b560 subunit: 121733532, 121738941; succinate dehydrogenase (ubiquinone) membrane anchor subunit: SdhD (121726557).
9) Fumarate <=> (S)-Malate. (S)-Malate <=> Fumarate + H2O (R01082, EC 4.2.1.2). Catalysed by fumarate hydratase, class II: 121734678.
10) (S)-Malate <=> Oxaloacetate. (S)-Malate + NAD+ <=> Oxaloacetate + NADH + H+ (R00342, EC 1.1.1.37). Catalysed by malate dehydrogenase: Mdh1 (121738840); malate dehydrogenase: Mdh2 (121728345).

## Pyruvate oxidation, pyruvate => acetyl-CoA (module M00307, complete in this genome)
1) Pyruvate + Thiamin diphosphate => 2-(alpha-Hydroxyethyl)thiamine diphosphate. Pyruvate + Thiamin diphosphate <=> 2-(alpha-Hydroxyethyl)thiamine diphosphate + CO2 (R00014, EC 1.2.4.1). Catalysed by pyruvate dehydrogenase E1 component subunit alpha: L(b002) (121726537); pyruvate dehydrogenase E1 component subunit beta: Pdhb (121725333).
2) 2-(alpha-Hydroxyethyl)thiamine diphosphate + Enzyme N6-(lipoyl)lysine <=> [Dihydrolipoyllysine-residue acetyltransferase] S-acetyldihydrolipoyllysine + Thiamin diphosphate (R03270, EC 1.2.4.1). Catalysed by pyruvate dehydrogenase E1 component subunit alpha: L(b002); pyruvate dehydrogenase E1 component subunit beta: Pdhb.
3) [Dihydrolipoyllysine-residue acetyltransferase] S-acetyldihydrolipoyllysine <=> Acetyl-CoA + Enzyme N6-(dihydrolipoyl)lysine. Acetyl-CoA + Enzyme N6-(dihydrolipoyl)lysine <=> CoA + [Dihydrolipoyllysine-residue acetyltransferase] S-acetyldihydrolipoyllysine (R02569, EC 2.3.1.12). Catalysed by pyruvate dehydrogenase E2 component (dihydrolipoyllysine-residue acetyltransferase): muc (121735229).
* Alternative to steps 1-3: Pyruvate => Acetyl-CoA. Pyruvate + CoA + NAD+ <=> Acetyl-CoA + CO2 + NADH + H+ (R00209, EC 1.2.1.104). Catalysed by pyruvate dehydrogenase E1 component subunit alpha: L(b002); pyruvate dehydrogenase E1 component subunit beta: Pdhb; dihydrolipoyl dehydrogenase: DLDH; pyruvate dehydrogenase E2 component (dihydrolipoyllysine-residue acetyltransferase): muc.
4) Enzyme N6-(dihydrolipoyl)lysine <=> Enzyme N6-(lipoyl)lysine. Reaction R07618 (DLDH), as in step 6 of module M00009.

## Further reactions
* Acetyl-CoA + Oxaloacetate <=> Citrate. ATP + Citrate + CoA <=> ADP + Orthophosphate + Acetyl-CoA + Oxaloacetate (R00352, EC 2.3.3.8). Catalysed by ATP citrate (pro-S)-lyase: ATPCL (121740239).
* Oxaloacetate => Phosphoenolpyruvate. GTP + Oxaloacetate <=> GDP + Phosphoenolpyruvate + CO2 (R00431, EC 4.1.1.32). Catalysed by phosphoenolpyruvate carboxykinase (GTP): 121730562.
* Oxaloacetate => Phosphoenolpyruvate. ITP + Oxaloacetate <=> IDP + Phosphoenolpyruvate + CO2 (R00726, EC 4.1.1.32). Catalysed by phosphoenolpyruvate carboxykinase (GTP): 121730562.
* Pyruvate => Oxaloacetate. ATP + Pyruvate + HCO3- <=> ADP + Orthophosphate + Oxaloacetate (R00344, EC 6.4.1.1). Catalysed by pyruvate carboxylase: PCB (121734955).

## Modules complete in this genome
* Citrate cycle, first carbon oxidation, oxaloacetate => 2-oxoglutarate (M00010)
* Citrate cycle, second carbon oxidation, 2-oxoglutarate => oxaloacetate (M00011)
* Gluconeogenesis, oxaloacetate => fructose-6P (M00003)
* Citrate cycle (TCA cycle, Krebs cycle) (M00009)
* Pyruvate oxidation, pyruvate => acetyl-CoA (M00307)
